Organism: Horornis vulcanius. Proteins placed by automatic annotation (unreviewed entries).

Member: UTP--glucose-1-phosphate uridylyltransferase (EC 2.7.7.9). Genes: Ugp2 (HORVUL_R08713, A0A7L3MSV0)
  alpha-D-glucose 1-phosphate + UTP + H(+) = UDP-alpha-D-glucose + diphosphate [RHEA:19889]

Pathway: glycogen biosynthesis (glycan biosynthesis) in Horornis vulcanius.
